DTTP biosynthesis in Phocaeicola coprocola

Class: Pyrimidine metabolism. Proteins placed by automatic annotation (unreviewed entries).

Member: thymidylate synthase (EC 2.1.1.45). Genes: thyA (DWY20_03945, A0A412GV40)
  dUMP + (6R)-5,10-methylene-5,6,7,8-tetrahydrofolate = 7,8-dihydrofolate + dTMP [RHEA:12104]
